A KEGG organism pathway
Organism: Taurinivorans muris (Prokaryotes > Bacteria > Thermodesulfobacteriota > Taurinivorans)
Genes are placed on KEGG's reference pathway by orthology. The organism may not use every step.

Reactions
* 3-Oxopropanoate => Acetyl-CoA. 3-Oxopropanoate + CoA + NAD+ <=> Acetyl-CoA + CO2 + NADH + H+ (R00705, EC 1.2.1.18, 1.2.1.27). Catalysed by malonate-semialdehyde dehydrogenase (acetylating) / methylmalonate-semialdehyde dehydrogenase: JBF11_00575.
* 3-Oxopropanoate => Acetyl-CoA. 3-Oxopropanoate + CoA + NADP+ <=> Acetyl-CoA + CO2 + NADPH + H+ (R00706, EC 1.2.1.18). Catalysed by malonate-semialdehyde dehydrogenase (acetylating) / methylmalonate-semialdehyde dehydrogenase: JBF11_00575.
* Propanoyl-CoA <=> Propionyladenylate. Propionyladenylate + CoA <=> AMP + Propanoyl-CoA (R00926, EC 6.2.1.1). Catalysed by acetyl-CoA synthetase: acs (JBF11_03340).
* Propionyladenylate <=> Propanoate. ATP + Propanoate <=> Diphosphate + Propionyladenylate (R01354, EC 6.2.1.1). Catalysed by acetyl-CoA synthetase: acs.
* Propanoyl phosphate <=> Propanoyl-CoA. Propanoyl-CoA + Orthophosphate <=> Propanoyl phosphate + CoA (R00921, EC 2.3.1.8). Catalysed by phosphate acetyltransferase: pta (JBF11_09080).
* Enzyme N6-(dihydrolipoyl)lysine => Enzyme N6-(lipoyl)lysine. Enzyme N6-(dihydrolipoyl)lysine + NAD+ <=> Enzyme N6-(lipoyl)lysine + NADH + H+ (R07618, EC 1.8.1.4). Catalysed by dihydrolipoyl dehydrogenase: lpdA (JBF11_08105).
* Propanoate <=> Propanoyl phosphate. ATP + Propanoate <=> ADP + Propanoyl phosphate (R01353, EC 2.7.2.1). Catalysed by acetate kinase: JBF11_02910.
* Acetyl-CoA => Malonyl-CoA. ATP + Acetyl-CoA + HCO3- <=> ADP + Orthophosphate + Malonyl-CoA (R00742, EC 6.4.1.2). Catalysed by acetyl-CoA carboxylase carboxyl transferase subunit alpha: JBF11_01730.
* (S)-Methylmalonate semialdehyde => Propanoyl-CoA. (S)-Methylmalonate semialdehyde + CoA + NAD+ <=> Propanoyl-CoA + CO2 + NADH + H+ (R00935, EC 1.2.1.27). Catalysed by malonate-semialdehyde dehydrogenase (acetylating) / methylmalonate-semialdehyde dehydrogenase: JBF11_00575.

Name of this pathway: Propanoate metabolism - Taurinivorans muris
KEGG pathway tmur00640
Class: Metabolism > Carbohydrate metabolism
